AGORA2 Lactobacillus siliginis DSM 22696: Fatty acid synthesis
Organism: Lactobacillus siliginis DSM 22696
64 reactions and 4 genes.
Reactions are grouped by the subsystem they have in other AGORA2 strains.

- 3-Oxodecanoyl-[acyl-carrier protein] + H+ + NADPH <-> (R)-3-Hydroxydecanoyl-[acyl-carrier protein] + NADP+ in the cytoplasm. 3-oxoacyl-[acyl-carrier-protein] reductase (n-C10:0) (EC 1.1.1.100), encoded by Lactobacillus_siliginis_DSM_22696__.RAST.CDS.214 or Lactobacillus_siliginis_DSM_22696__.RAST.CDS.1246 or Lactobacillus_siliginis_DSM_22696__.RAST.CDS.1939 or Lactobacillus_siliginis_DSM_22696__.RAST.CDS.533.
- 10-methyl-3-oxo-undecanoyl-ACP + H+ + NADPH <-> 10-methyl-3-hydroxy-undecanoyl-ACP + NADP+ in the cytoplasm. 10-methyl-3-oxo-undecanoyl-ACPNADP+ oxidoreductase (EC 1.1.1.100), encoded by Lactobacillus_siliginis_DSM_22696__.RAST.CDS.1246 or Lactobacillus_siliginis_DSM_22696__.RAST.CDS.1939 or Lactobacillus_siliginis_DSM_22696__.RAST.CDS.214 or Lactobacillus_siliginis_DSM_22696__.RAST.CDS.533.
- 3-Oxododecanoyl-[acyl-carrier protein] + H+ + NADPH <-> (R)-3-Hydroxydodecanoyl-[acyl-carrier protein] + NADP+ in the cytoplasm. 3-oxoacyl-[acyl-carrier-protein] reductase (n-C12:0) (EC 1.1.1.100), encoded by Lactobacillus_siliginis_DSM_22696__.RAST.CDS.533 or Lactobacillus_siliginis_DSM_22696__.RAST.CDS.214 or Lactobacillus_siliginis_DSM_22696__.RAST.CDS.1246 or Lactobacillus_siliginis_DSM_22696__.RAST.CDS.1939.
- 12-methyl-3-oxo-tridecanoyl-ACP + H+ + NADPH <-> 12-methyl-3-hydroxy-tridecanoyl-ACP + NADP+ in the cytoplasm. 12-methyl-3-oxo-tridecanoyl-ACPNADP+ oxidoreductase (EC 1.1.1.100), encoded by Lactobacillus_siliginis_DSM_22696__.RAST.CDS.533 or Lactobacillus_siliginis_DSM_22696__.RAST.CDS.214 or Lactobacillus_siliginis_DSM_22696__.RAST.CDS.1246 or Lactobacillus_siliginis_DSM_22696__.RAST.CDS.1939.
- 3-Oxotetradecanoyl-[acyl-carrier protein] + H+ + NADPH <-> (R)-3-Hydroxytetradecanoyl-[acyl-carrier protein] + NADP+ in the cytoplasm. 3-oxoacyl-[acyl-carrier-protein] reductase (n-C14:0) (EC 1.1.1.100), encoded by Lactobacillus_siliginis_DSM_22696__.RAST.CDS.533 or Lactobacillus_siliginis_DSM_22696__.RAST.CDS.214 or Lactobacillus_siliginis_DSM_22696__.RAST.CDS.1939 or Lactobacillus_siliginis_DSM_22696__.RAST.CDS.1246.
- 14-methyl-3-oxo-pentadecanoyl-ACP + H+ + NADPH <-> 14-methyl-3-hydroxy-pentadecanoyl-ACP + NADP+ in the cytoplasm. 14-methyl-3-oxo-pentadecanoyl-ACPNADP+ oxidoreductase (EC 1.1.1.100), encoded by Lactobacillus_siliginis_DSM_22696__.RAST.CDS.533 or Lactobacillus_siliginis_DSM_22696__.RAST.CDS.1246 or Lactobacillus_siliginis_DSM_22696__.RAST.CDS.1939 or Lactobacillus_siliginis_DSM_22696__.RAST.CDS.214.
- 3-Oxohexadecanoyl-[acyl-carrier protein] + H+ + NADPH <-> R-3-hydroxypalmitoyl-[acyl-carrier protein] + NADP+ in the cytoplasm. 3-oxoacyl-[acyl-carrier-protein] reductase (n-C16:0) (EC 1.1.1.100), encoded by Lactobacillus_siliginis_DSM_22696__.RAST.CDS.533 or Lactobacillus_siliginis_DSM_22696__.RAST.CDS.214 or Lactobacillus_siliginis_DSM_22696__.RAST.CDS.1939 or Lactobacillus_siliginis_DSM_22696__.RAST.CDS.1246.
- 3-Oxooctadecanoyl-[acyl-carrier protein] + H+ + NADPH <-> (R)-3-Hydroxyoctadecanoyl-[acyl-carrier protein] + NADP+ in the cytoplasm. 3-oxoacyl-[acyl-carrier-protein] reductase (n-C18:0) (EC 1.1.1.100), encoded by Lactobacillus_siliginis_DSM_22696__.RAST.CDS.214 or Lactobacillus_siliginis_DSM_22696__.RAST.CDS.1246 or Lactobacillus_siliginis_DSM_22696__.RAST.CDS.1939 or Lactobacillus_siliginis_DSM_22696__.RAST.CDS.533.
- 4-methyl-3-oxo-pentanoyl-ACP + H+ + NADPH <-> 4-methyl-3-hydroxy-pentanoyl-ACP + NADP+ in the cytoplasm. 4-methyl-3-oxo-pentanoyl-ACPNADP+ oxidoreductase (EC 1.1.1.100), encoded by Lactobacillus_siliginis_DSM_22696__.RAST.CDS.533 or Lactobacillus_siliginis_DSM_22696__.RAST.CDS.1246 or Lactobacillus_siliginis_DSM_22696__.RAST.CDS.1939 or Lactobacillus_siliginis_DSM_22696__.RAST.CDS.214.
- 3-Oxohexanoyl-[acyl-carrier protein] + H+ + NADPH <-> (R)-3-Hydroxyhexanoyl-[acyl-carrier protein] + NADP+ in the cytoplasm. 3-oxoacyl-[acyl-carrier-protein] reductase (n-C6:0) (EC 1.1.1.100), encoded by Lactobacillus_siliginis_DSM_22696__.RAST.CDS.533 or Lactobacillus_siliginis_DSM_22696__.RAST.CDS.1246 or Lactobacillus_siliginis_DSM_22696__.RAST.CDS.1939 or Lactobacillus_siliginis_DSM_22696__.RAST.CDS.214.
- 6-methyl-3-oxo-heptanoyl-ACP + H+ + NADPH <-> 6-methyl-3-hydroxy-heptanoyl-ACP + NADP+ in the cytoplasm. 6-methyl-3-oxo-heptanoyl-ACPNADP+ oxidoreductase (EC 1.1.1.100), encoded by Lactobacillus_siliginis_DSM_22696__.RAST.CDS.214 or Lactobacillus_siliginis_DSM_22696__.RAST.CDS.1939 or Lactobacillus_siliginis_DSM_22696__.RAST.CDS.1246 or Lactobacillus_siliginis_DSM_22696__.RAST.CDS.533.
- 3-Oxooctanoyl-[acyl-carrier protein] + H+ + NADPH <-> (R)-3-Hydroxyoctanoyl-[acyl-carrier protein] + NADP+ in the cytoplasm. 3-oxoacyl-[acyl-carrier-protein] reductase (n-C8:0) (EC 1.1.1.100), encoded by Lactobacillus_siliginis_DSM_22696__.RAST.CDS.533 or Lactobacillus_siliginis_DSM_22696__.RAST.CDS.1939 or Lactobacillus_siliginis_DSM_22696__.RAST.CDS.1246 or Lactobacillus_siliginis_DSM_22696__.RAST.CDS.214.
- 8-methyl-3-oxo-nonanoyl-ACP + H+ + NADPH <-> 8-methyl-3-hydroxy-nonanoyl-ACP + NADP+ in the cytoplasm. 8-methyl-3-oxo-nonanoyl-ACPNADP+ oxidoreductase (EC 1.1.1.100), encoded by Lactobacillus_siliginis_DSM_22696__.RAST.CDS.1246 or Lactobacillus_siliginis_DSM_22696__.RAST.CDS.1939 or Lactobacillus_siliginis_DSM_22696__.RAST.CDS.214 or Lactobacillus_siliginis_DSM_22696__.RAST.CDS.533.
- 10-methyl-3-hydroxy-dodecanoyl-ACP -> 10-methyl-trans-dodec-2-enoyl-ACP + H2O in the cytoplasm. 10-methyl-3-hydroxy-dodecanoyl-ACP hydro-lyase (EC 4.2.1.59), no gene assigned.
- 10-methyl-trans-dodec-2-enoyl-ACP + H+ + NADPH -> 10-methyl-dodecanoyl-ACP + NADP+ in the cytoplasm. 10mtddec2eACP[c][e]:nad[c]P+ oxidoreductase (A-specific) (EC 1.3.1.10), no gene assigned.
- 10-methyl-dodecanoyl-ACP + H+ + Malonyl-[acyl-carrier protein] -> 12-methyl-3-oxo-tetra-decanoyl-ACP + acyl carrier protein + CO2 in the cytoplasm. 10-methyl-dodecanoyl-ACPmalonyl-[acyl-carrier-protein] C-acyltransferase (decarboxylating) (EC 2.3.1.41), no gene assigned.
- 12-methyl-3-oxo-tetra-decanoyl-ACP + H+ + NADPH <-> 12-methyl-3-hydroxy-tetra-decanoyl-ACP + NADP+ in the cytoplasm. 12-methyl-3-oxo-tetra-decanoyl-ACPNADP+ oxidoreductase (EC 1.1.1.100), encoded by Lactobacillus_siliginis_DSM_22696__.RAST.CDS.1939 or Lactobacillus_siliginis_DSM_22696__.RAST.CDS.1246 or Lactobacillus_siliginis_DSM_22696__.RAST.CDS.214 or Lactobacillus_siliginis_DSM_22696__.RAST.CDS.533.
- 12-methyl-3-hydroxy-tetra-decanoyl-ACP -> 12-methyl-trans-tetra-dec-2-enoyl-ACP + H2O in the cytoplasm. 12-methyl-3-hydroxy-tetra-decanoyl-ACP hydro-lyase (EC 4.2.1.59), no gene assigned.
- 12-methyl-trans-tetra-dec-2-enoyl-ACP + H+ + NADH -> 12-methyl-tetra-decanoyl-ACP + NAD+ in the cytoplasm. 12-methyl-trans-tetra-dec-2-enoyl-ACPNAD+ oxidoreductase (A-specific) (EC 1.3.1.9), no gene assigned.
- 12-methyl-tetra-decanoyl-ACP + H+ + Malonyl-[acyl-carrier protein] -> 14-methyl-3-oxo-hexa-decanoyl-ACP + acyl carrier protein + CO2 in the cytoplasm. 12-methyl-tetra-decanoyl-ACPmalonyl-[acyl-carrier-protein] C-acyltransferase (decarboxylating) (EC 2.3.1.41), no gene assigned.
- 14-methyl-3-oxo-hexa-decanoyl-ACP + H+ + NADPH <-> 14-methyl-3-hydroxy-hexa-decanoyl-ACP + NADP+ in the cytoplasm. 14-methyl-3-oxo-hexa-decanoyl-ACPNADP+ oxidoreductase (EC 1.1.1.100), encoded by Lactobacillus_siliginis_DSM_22696__.RAST.CDS.533 or Lactobacillus_siliginis_DSM_22696__.RAST.CDS.1939 or Lactobacillus_siliginis_DSM_22696__.RAST.CDS.1246 or Lactobacillus_siliginis_DSM_22696__.RAST.CDS.214.
- 14-methyl-3-hydroxy-hexa-decanoyl-ACP -> 14-methyl-trans-hexa-dec-2-enoyl-ACP + H2O in the cytoplasm. 14-methyl-3-hydroxy-hexa-decanoyl-ACP hydro-lyase (EC 4.2.1.59), no gene assigned.
- 14-methyl-trans-hexa-dec-2-enoyl-ACP + H+ + NADPH -> 14-methyl-hexa-decanoyl-ACP + NADP+ in the cytoplasm. 14mtpalm2eACP[c][e]:nad[c]P+ oxidoreductase (A-specific) (EC 1.3.1.10), no gene assigned.
- acyl carrier protein + ATP + octadecanoate (n-C18:0) -> AMP + Octadecanoyl-ACP (n-C18:0ACP) + Diphosphate in the cytoplasm. acyl-[acyl-carrier-protein] synthetase  (n-C18:0) (EC 6.2.1.20), no gene assigned.
- 7 acyl carrier protein + 7 CO2 + 8 H2O + 16 NADP+ + Octadecanoyl-ACP (n-C18:0ACP) -> Acetoacetyl-ACP + 23 H+ + 7 Malonyl-[acyl-carrier protein] + 16 NADPH in the cytoplasm. Fatty acid biosynthesis (n-C18:0), reversed, no gene assigned.
- Acetoacetyl-ACP + H+ + NADPH <-> (3R)-3-Hydroxyacyl-[acyl-carrier protein] + NADP+ in the cytoplasm. 3-oxoacyl-[acyl-carrier-protein] reductase (n-C4:0) (EC 1.1.1.100), encoded by Lactobacillus_siliginis_DSM_22696__.RAST.CDS.214 or Lactobacillus_siliginis_DSM_22696__.RAST.CDS.1939 or Lactobacillus_siliginis_DSM_22696__.RAST.CDS.1246 or Lactobacillus_siliginis_DSM_22696__.RAST.CDS.533.
- 11-methyl-dodecanoyl-ACP + H+ + Malonyl-[acyl-carrier protein] -> 13-methyl-3-oxo-tetra-decanoyl-ACP + acyl carrier protein + CO2 in the cytoplasm. 11-methyl-dodecanoyl-ACPmalonyl-[acyl-carrier-protein] C-acyltransferase (decarboxylating) (EC 2.3.1.41), no gene assigned.
- 13-methyl-3-oxo-tetra-decanoyl-ACP + H+ + NADPH <-> 13-methyl-3-hydroxy-tetra-decanoyl-ACP + NADP+ in the cytoplasm. 13-methyl-3-oxo-tetra-decanoyl-ACPNADP+ oxidoreductase (EC 1.1.1.100), encoded by Lactobacillus_siliginis_DSM_22696__.RAST.CDS.533 or Lactobacillus_siliginis_DSM_22696__.RAST.CDS.214 or Lactobacillus_siliginis_DSM_22696__.RAST.CDS.1246 or Lactobacillus_siliginis_DSM_22696__.RAST.CDS.1939.
- 13-methyl-3-hydroxy-tetra-decanoyl-ACP -> 13-methyl-trans-tetra-dec-2-enoyl-ACP + H2O in the cytoplasm. 13-methyl-3-hydroxy-tetra-decanoyl-ACP hydro-lyase (EC 4.2.1.59), no gene assigned.
- 13-methyl-trans-tetra-dec-2-enoyl-ACP + H+ + NADH -> 13-methyl-tetra-decanoyl-ACP + NAD+ in the cytoplasm. 13-methyl-trans-tetra-dec-2-enoyl-ACPNAD+ oxidoreductase (A-specific) (EC 1.3.1.9), no gene assigned.
- 13-methyl-tetra-decanoyl-ACP + H+ + Malonyl-[acyl-carrier protein] -> 15-methyl-3-oxo-hexa-decanoyl-ACP + acyl carrier protein + CO2 in the cytoplasm. 13-methyl-tetra-decanoyl-ACPmalonyl-[acyl-carrier-protein] C-acyltransferase (decarboxylating) (EC 2.3.1.41), no gene assigned.
- 15-methyl-3-oxo-hexa-decanoyl-ACP + H+ + NADPH <-> 15-methyl-3-hydroxy-hexa-decanoyl-ACP + NADP+ in the cytoplasm. 15-methyl-3-oxo-hexa-decanoyl-ACPNADP+ oxidoreductase (EC 1.1.1.100), encoded by Lactobacillus_siliginis_DSM_22696__.RAST.CDS.1246 or Lactobacillus_siliginis_DSM_22696__.RAST.CDS.1939 or Lactobacillus_siliginis_DSM_22696__.RAST.CDS.214 or Lactobacillus_siliginis_DSM_22696__.RAST.CDS.533.
- 15-methyl-3-hydroxy-hexa-decanoyl-ACP -> 15-methyl-trans-hexa-dec-2-enoyl-ACP + H2O in the cytoplasm. 15-methyl-3-hydroxy-hexa-decanoyl-ACP hydro-lyase (EC 4.2.1.59), no gene assigned.
- 15-methyl-trans-hexa-dec-2-enoyl-ACP + H+ + NADPH -> 15-methyl-hexa-decanoyl-ACP + NADP+ in the cytoplasm. 15mtpalm2eACP[c][e]:nad[c]P+ oxidoreductase (A-specific) (EC 1.3.1.10), no gene assigned.
- 3-methylbutanoyl-ACP,isovaleryl-ACP + H+ + Malonyl-[acyl-carrier protein] -> 5-methyl-3-oxo-hexanoyl-ACP + acyl carrier protein + CO2 in the cytoplasm. 3-methylbutanoyl-ACPmalonyl-[acyl-carrier-protein] C-acyltransferase (decarboxylating) (EC 2.3.1.41), no gene assigned.
- 5-methyl-3-oxo-hexanoyl-ACP + H+ + NADPH <-> 5-methyl-3-hydroxy-hexanoyl-ACP + NADP+ in the cytoplasm. 5-methyl-3-oxo-hexanoyl-ACPNADP+ oxidoreductase (EC 1.1.1.100), encoded by Lactobacillus_siliginis_DSM_22696__.RAST.CDS.533 or Lactobacillus_siliginis_DSM_22696__.RAST.CDS.1246 or Lactobacillus_siliginis_DSM_22696__.RAST.CDS.1939 or Lactobacillus_siliginis_DSM_22696__.RAST.CDS.214.
- 5-methyl-3-hydroxy-hexanoyl-ACP -> 5-methyl-trans-hex-2-enoyl-ACP + H2O in the cytoplasm. 5-methyl-3-hydroxy-hexanoyl-ACP hydro-lyase (EC 4.2.1.59), no gene assigned.
- 5-methyl-trans-hex-2-enoyl-ACP + H+ + NADPH -> 5-methyl-hexanoyl-ACP + NADP+ in the cytoplasm. 5mthex2eACP[c][e]:nad[c]P+ oxidoreductase (A-specific) (EC 1.3.1.10), no gene assigned.
- 5-methyl-hexanoyl-ACP + H+ + Malonyl-[acyl-carrier protein] -> 7-methyl-3-oxo-octanoyl-ACP + acyl carrier protein + CO2 in the cytoplasm. 5-methyl-hexanoyl-ACPmalonyl-[acyl-carrier-protein] C-acyltransferase (decarboxylating) (EC 2.3.1.41), no gene assigned.
- 7-methyl-3-oxo-octanoyl-ACP + H+ + NADPH <-> 7-methyl-3-hydroxy-octanoyl-ACP + NADP+ in the cytoplasm. 7-methyl-3-oxo-octanoyl-ACPNADP+ oxidoreductase (EC 1.1.1.100), encoded by Lactobacillus_siliginis_DSM_22696__.RAST.CDS.533 or Lactobacillus_siliginis_DSM_22696__.RAST.CDS.1939 or Lactobacillus_siliginis_DSM_22696__.RAST.CDS.1246 or Lactobacillus_siliginis_DSM_22696__.RAST.CDS.214.
- 7-methyl-3-hydroxy-octanoyl-ACP -> 7-methyl-trans-oct-2-enoyl-ACP + H2O in the cytoplasm. 7-methyl-3-hydroxy-octanoyl-ACP hydro-lyase (EC 4.2.1.59), no gene assigned.
- 7-methyl-trans-oct-2-enoyl-ACP + H+ + NADPH -> 7-methyl-octanoyl-ACP + NADP+ in the cytoplasm. 7mtoct2eACP[c][e]:nad[c]P+ oxidoreductase (A-specific) (EC 1.3.1.10), no gene assigned.
- 7-methyl-octanoyl-ACP + H+ + Malonyl-[acyl-carrier protein] -> 9-methyl-3-oxo-decanoyl-ACP + acyl carrier protein + CO2 in the cytoplasm. 7-methyl-octanoyl-ACPmalonyl-[acyl-carrier-protein] C-acyltransferase (decarboxylating) (EC 2.3.1.41), no gene assigned.
- 9-methyl-3-oxo-decanoyl-ACP + H+ + NADPH <-> 9-methyl-3-hydroxy-decanoyl-ACP + NADP+ in the cytoplasm. 9-methyl-3-oxo-decanoyl-ACPNADP+ oxidoreductase (EC 1.1.1.100), encoded by Lactobacillus_siliginis_DSM_22696__.RAST.CDS.1939 or Lactobacillus_siliginis_DSM_22696__.RAST.CDS.1246 or Lactobacillus_siliginis_DSM_22696__.RAST.CDS.214 or Lactobacillus_siliginis_DSM_22696__.RAST.CDS.533.
- 9-methyl-3-hydroxy-decanoyl-ACP -> 9-methyl-trans-dec-2-enoyl-ACP + H2O in the cytoplasm. 9-methyl-3-hydroxy-decanoyl-ACP hydro-lyase (EC 4.2.1.59), no gene assigned.
- 9-methyl-trans-dec-2-enoyl-ACP + H+ + NADH -> 9-methyl-decanoyl-ACP + NAD+ in the cytoplasm. 9-methyl-trans-dec-2-enoyl-ACPNAD+ oxidoreductase (A-specific) (EC 1.3.1.9), no gene assigned.
- 9-methyl-decanoyl-ACP + H+ + Malonyl-[acyl-carrier protein] -> 11-methyl-3-oxo-dodecanoyl-ACP + acyl carrier protein + CO2 in the cytoplasm. 9-methyl-decanoyl-ACPmalonyl-[acyl-carrier-protein] C-acyltransferase (decarboxylating) (EC 2.3.1.41), no gene assigned.
- 11-methyl-3-oxo-dodecanoyl-ACP + H+ + NADPH <-> 11-methyl-3-hydroxy-dodecanoyl-ACP + NADP+ in the cytoplasm. 11-methyl-3-oxo-dodecanoyl-ACPNADP+ oxidoreductase (EC 1.1.1.100), encoded by Lactobacillus_siliginis_DSM_22696__.RAST.CDS.533 or Lactobacillus_siliginis_DSM_22696__.RAST.CDS.1246 or Lactobacillus_siliginis_DSM_22696__.RAST.CDS.1939 or Lactobacillus_siliginis_DSM_22696__.RAST.CDS.214.
- 11-methyl-3-hydroxy-dodecanoyl-ACP -> 11-methyl-trans-dodec-2-enoyl-ACP + H2O in the cytoplasm. 11-methyl-3-hydroxy-dodecanoyl-ACP hydro-lyase (EC 4.2.1.59), no gene assigned.
- 11-methyl-trans-dodec-2-enoyl-ACP + H+ + NADH -> 11-methyl-dodecanoyl-ACP + NAD+ in the cytoplasm. 11-methyl-trans-dodec-2-enoyl-ACPNAD+ oxidoreductase (A-specific) (EC 1.3.1.9), no gene assigned.
- 2-methylbutanoyl-ACP,2-methylbutyryl-ACP + H+ + Malonyl-[acyl-carrier protein] -> 4-methyl-3-oxo-hexanoyl-ACP + acyl carrier protein + CO2 in the cytoplasm. 4-methyl-3-oxo-hexanoyl-ACPmalonyl-[acyl-carrier-protein] C-acyltransferase (decarboxylating) (EC 2.3.1.41), no gene assigned.
- 4-methyl-3-oxo-hexanoyl-ACP + H+ + NADPH <-> 4-methyl-3-hydroxy-hexanoyl-ACP + NADP+ in the cytoplasm. 4-methyl-3-oxo-hexanoyl-ACPNADP+ oxidoreductase (EC 1.1.1.100), encoded by Lactobacillus_siliginis_DSM_22696__.RAST.CDS.533 or Lactobacillus_siliginis_DSM_22696__.RAST.CDS.214 or Lactobacillus_siliginis_DSM_22696__.RAST.CDS.1939 or Lactobacillus_siliginis_DSM_22696__.RAST.CDS.1246.
- 4-methyl-3-hydroxy-hexanoyl-ACP -> 4-methyl-trans-hex-2-enoyl-ACP + H2O in the cytoplasm. 4-methyl-3-hydroxy-hexanoyl-ACP hydro-lyase (EC 4.2.1.59), no gene assigned.
- 4-methyl-trans-hex-2-enoyl-ACP + H+ + NADPH -> 4-methyl-hexanoyl-ACP + NADP+ in the cytoplasm. 4mthex2eACP[c][e]:nad[c]P+ oxidoreductase (A-specific) (EC 1.3.1.10), no gene assigned.
- 4-methyl-hexanoyl-ACP + H+ + Malonyl-[acyl-carrier protein] -> 6-methyl-3-oxo-octanoyl-ACP + acyl carrier protein + CO2 in the cytoplasm. 4-methyl-hexanoyl-ACPmalonyl-[acyl-carrier-protein] C-acyltransferase (decarboxylating) (EC 2.3.1.41), no gene assigned.
- 6-methyl-3-oxo-octanoyl-ACP + H+ + NADPH <-> 6-methyl-3-hydroxy-octanoyl-ACP + NADP+ in the cytoplasm. 6-methyl-3-oxo-octanoyl-ACPNADP+ oxidoreductase (EC 1.1.1.100), encoded by Lactobacillus_siliginis_DSM_22696__.RAST.CDS.214 or Lactobacillus_siliginis_DSM_22696__.RAST.CDS.1939 or Lactobacillus_siliginis_DSM_22696__.RAST.CDS.1246 or Lactobacillus_siliginis_DSM_22696__.RAST.CDS.533.
- 6-methyl-3-hydroxy-octanoyl-ACP -> 6-methyl-trans-oct-2-enoyl-ACP + H2O in the cytoplasm. 6-methyl-3-hydroxy-octanoyl-ACP hydro-lyase (EC 4.2.1.59), no gene assigned.
- 6-methyl-trans-oct-2-enoyl-ACP + H+ + NADH -> 6-methyl-octanoyl-ACP + NAD+ in the cytoplasm. 6-methyl-trans-oct-2-enoyl-ACPNAD+ oxidoreductase (A-specific) (EC 1.3.1.9), no gene assigned.
- 6-methyl-octanoyl-ACP + H+ + Malonyl-[acyl-carrier protein] -> 8-methyl-3-oxo-decanoyl-ACP + acyl carrier protein + CO2 in the cytoplasm. 6-methyl-octanoyl-ACPmalonyl-[acyl-carrier-protein] C-acyltransferase (decarboxylating) (EC 2.3.1.41), no gene assigned.
- 8-methyl-3-oxo-decanoyl-ACP + H+ + NADPH <-> 8-methyl-3-hydroxy-decanoyl-ACP + NADP+ in the cytoplasm. 8-methyl-3-oxo-decanoyl-ACPNADP+ oxidoreductase (EC 1.1.1.100), encoded by Lactobacillus_siliginis_DSM_22696__.RAST.CDS.533 or Lactobacillus_siliginis_DSM_22696__.RAST.CDS.214 or Lactobacillus_siliginis_DSM_22696__.RAST.CDS.1246 or Lactobacillus_siliginis_DSM_22696__.RAST.CDS.1939.
- 8-methyl-3-hydroxy-decanoyl-ACP -> 8-methyl-trans-dec-2-enoyl-ACP + H2O in the cytoplasm. 8-methyl-3-hydroxy-decanoyl-ACP hydro-lyase (EC 4.2.1.59), no gene assigned.
- 8-methyl-trans-dec-2-enoyl-ACP + H+ + NADH -> 8-methyl-decanoyl-ACP + NAD+ in the cytoplasm. 8-methyl-trans-dec-2-enoyl-ACPNAD+ oxidoreductase (A-specific) (EC 1.3.1.9), no gene assigned.
- 8-methyl-decanoyl-ACP + H+ + Malonyl-[acyl-carrier protein] -> 10-methyl-3-oxo-dodecanoyl-ACP + acyl carrier protein + CO2 in the cytoplasm. 8-methyl-decanoyl-ACPmalonyl-[acyl-carrier-protein] C-acyltransferase (decarboxylating) (EC 2.3.1.41), no gene assigned.
- 10-methyl-3-oxo-dodecanoyl-ACP + H+ + NADPH <-> 10-methyl-3-hydroxy-dodecanoyl-ACP + NADP+ in the cytoplasm. 10-methyl-3-oxo-dodecanoyl-ACPNADP+ oxidoreductase (EC 1.1.1.100), encoded by Lactobacillus_siliginis_DSM_22696__.RAST.CDS.1939 or Lactobacillus_siliginis_DSM_22696__.RAST.CDS.1246 or Lactobacillus_siliginis_DSM_22696__.RAST.CDS.214 or Lactobacillus_siliginis_DSM_22696__.RAST.CDS.533.